A KEGG organism pathway
Organism: Marinobacterium sediminicola (Prokaryotes > Bacteria > other Gammaproteobacteria > Marinobacterium)
Genes are placed on KEGG's reference pathway by orthology. The organism may not use every step.

[Genes]
LN244_02285: 3'-5' exonuclease [K02342; EC 2.7.7.7]
LN244_06100: PAS domain-containing protein [K02342; EC 2.7.7.7]
dnaQ (LN244_09040): DNA polymerase III subunit epsilon [K02342; EC 2.7.7.7]
LN244_13910: 3'-5' exonuclease [K02342; EC 2.7.7.7]
dnaE (LN244_02425): DNA polymerase III subunit alpha [K02337; EC 2.7.7.7]
dnaX (LN244_10690): DNA polymerase III subunit gamma/tau [K02343; EC 2.7.7.7]
LN244_08200: DNA polymerase III subunit delta' [K02341; EC 2.7.7.7]
holA (LN244_02165): DNA polymerase III subunit delta [K02340; EC 2.7.7.7]
LN244_03310: DNA polymerase III subunit chi [K02339; EC 2.7.7.7]
dnaN (LN244_00010): DNA polymerase III subunit beta [K02338; EC 2.7.7.7]
dnaB (LN244_04040): replicative DNA helicase [K02314; EC 5.6.2.3]
dnaG (LN244_13610): DNA primase [K02316; EC 2.7.7.101]
ssb (LN244_15145): single-stranded DNA-binding protein [K03111]
rnhA (LN244_09045): ribonuclease HI [K03469; EC 3.1.26.4]
rnhB (LN244_02420): ribonuclease HII [K03470; EC 3.1.26.4]
polA (LN244_00405): DNA polymerase I [K02335; EC 2.7.7.7]
ligA (LN244_13700): NAD-dependent DNA ligase LigA [K01972; EC 6.5.1.2]

The pathway described above: DNA replication - Marinobacterium sediminicola
KEGG pathway msec03030
Class: Genetic Information Processing > Replication and repair
